One subsystem of EMBL GEMs Halomonas subterranea CGMCC 1 6495, a genome-scale metabolic model of Halomonas subterranea CGMCC 1 6495: 4 reactions and 2 genes.
The model file names no subsystems; reactions are grouped by the subsystem or pathway that their identifiers have in BiGG, VMH, KEGG or MetaCyc, so a group may be only a fragment of its pathway.

1. Dihydroxy acid dehydratase  2 3 dihydroxy 3 methylpentanoate
   (R)-2,3-Dihydroxy-3-methylpentanoate -> H2O + R 2 Oxo 3 methylpentanoate  (cytosol)
   Genes: WP_092824254.1

2. Isoleucine dehydrogenase, EC 1.4.1.20, 1.4.1.9
   H2O + L-Isoleucine + Nicotinamide adenine dinucleotide <-> H+ + Nicotinamide adenine dinucleotide - reduced + Ammonium + R 2 Oxo 3 methylpentanoate  (cytosol)

3. L methionine S oxide reductase  trdrd, EC 1.8.4.13, 1.8.4.14
   Reduced thioredoxin + L Methionine S oxide -> H2O + L-Methionine + Oxidized thioredoxin  (cytosol)
   Genes: WP_092827028.1

4. L methionine S oxide reductase  H2O2
   Hydrogen peroxide + L-Methionine -> H2O + L Methionine S oxide  (cytosol)
   Genes: WP_092827028.1

Genes: WP_092824254.1, WP_092827028.1

Subsystem: Amino acids and related molecules